Organism: Papaver somniferum

Inferred computationally, by protein orthology, from the curated rice pathway; names of forms and residue numbers follow that pathway's proteins.

Steps:

Step 1. pyruvate + CoA-SH + NAD+ => acetyl-CoA + CO2 + NADH + H+
Reaction: PYR + CoA-SH + NAD+ => Ac-CoA + CO2 + NADH + H+
Takes place in: mitochondrial matrix
Catalysed by: PDH complex, obsolete pyruvate dehydrogenase activity
Where:
  PYR = pyruvate
  CoA-SH = coenzyme A(4-)
  Ac-CoA = acetyl-CoA(4-)
  PDH complex = complex of 12 LPD E3:FAD complex, 20 PDH E1 heterotetramer, 20 PDH E2 trimer
  LPD E3:FAD complex = complex of FAD, LPDE3-1 (LOC_OS01G22520.1) (LOC113347002)
  PDH E1 heterotetramer = complex of 2 Ghost homologue of PDHE1A, 2 Ghost homologue of PDHE1B, 2 FAD
  PDH E2 trimer = complex of 3 Ghost homologue of PDHE2
Leads on, in another pathway, to: oxaloacetate + acetyl-CoA + H2O => citrate + CoA-SH

Genes (1): LOC113347002

Pathway: Mitochondrial pyruvate metabolism
Plant Reactome R-PSO-1119351; GO: pyruvate catabolic process (GO:0042867)

Part of: Generation of precursor metabolites and energy